AGORA2 Bacteroides coprocola M16 DSM 17136: Alanine and aspartate metabolism
Organism: Bacteroides coprocola M16 DSM 17136
9 reactions and 14 genes.

reaction | equation | compartment | EC | gene rule | PMID
ALAR: Alanine Racemase | L-alanine ⇌ D-alanine | cytosol | 5.1.1.1 | 470145.6.1989.peg | -
ALAALA: D-alanine--D-alanine ligase (EC 6.3.2.4) | 2 D-alanine + ATP → ADP + D-Alanyl-D-alanine + H+ + phosphate | cytosol | 6.3.2.4 | 470145.6.peg.3312 | -
ARGSL: Argininosuccinate Lyase | N(omega)-(L-Arginino)succinate ⇌ L-arginine + Fumarate | cytosol | 4.3.2.1 | 470145.6.2642_25.peg or 470145.6.2842_26.peg | -
ARGSS: Argininosuccinate Synthase | L-aspartate + ATP + L-citrulline → AMP + N(omega)-(L-Arginino)succinate + H+ + Diphosphate | cytosol | 6.3.4.5 | 470145.6.3555_23.peg | -
ASNS1: Asparagine Synthase (Glutamine-Hydrolysing) | L-aspartate + ATP + L-glutamine + H2O → AMP + L-asparagine + L-glutamate + H+ + Diphosphate | cytosol | 6.3.5.4 | 470145.6.2697_11.peg | -
r0127: L-Asparagine Amidohydrolase / Cyanoamino Acid Metabolism / Nitrogen Metabolism Ec:3.5.1.1 Ec:3.5.1.38 | L-asparagine + H2O → L-aspartate + Ammonium | cytosol | 3.5.1.38 | 470145.6.3587_16.peg | -
ASNS2: asparagine synthetase | L-aspartate + ATP + Ammonium → AMP + L-asparagine + H+ + Diphosphate | cytosol | 6.3.1.1 | 470145.6.1578.peg | -
ASPT: L-aspartase | L-aspartate → Fumarate + Ammonium | cytosol | 4.3.1.1 | 470145.6.peg.2407 or 470145.6.peg.652 or 470145.6.peg.677 or 470145.6.peg.824 | -
ASPTA: Aspartate Transaminase | 2-Oxoglutarate + L-aspartate ⇌ L-glutamate + Oxaloacetate | cytosol | 2.6.1.1 | 470145.6.1065.peg or 470145.6.3463.peg | -